Pathway: Amino sugar and nucleotide sugar metabolism - Blochmannia endosymbiont of Colobopsis nipponica
KEGG pathway bec00520
Organism: Blochmannia endosymbiont of Colobopsis nipponica (Prokaryotes > Bacteria > Enterobacteria > Blochmanniella)
The steps and any description are KEGG's general ones. This genome's genes are matched to them by orthology.
Class: Metabolism > Glycan biosynthesis and metabolism

[UDP-MurNAc biosynthesis, Fru-6P => UDP-MurNAc (module M00995, partly present)]
Step 1: D-Fructose 6-phosphate => D-Glucosamine 6-phosphate. Reaction R00768. No gene is listed for this step.
Step 2: D-Glucosamine 6-phosphate <=> alpha-D-Glucosamine 1-phosphate. alpha-D-Glucosamine 1-phosphate <=> D-Glucosamine 6-phosphate (R02060, EC 5.4.2.10). Catalysed by phosphoglucosamine mutase: glmM (GN160_01720).
Step 3: alpha-D-Glucosamine 1-phosphate => N-Acetyl-alpha-D-glucosamine 1-phosphate. Acetyl-CoA + alpha-D-Glucosamine 1-phosphate <=> CoA + N-Acetyl-alpha-D-glucosamine 1-phosphate (R05332, EC 2.3.1.157). Catalysed by bifunctional UDP-N-acetylglucosamine pyrophosphorylase / glucosamine-1-phosphate N-acetyltransferase: glmU (GN160_02175).
Step 4: N-Acetyl-alpha-D-glucosamine 1-phosphate => UDP-N-acetyl-alpha-D-glucosamine. UTP + N-Acetyl-alpha-D-glucosamine 1-phosphate <=> Diphosphate + UDP-N-acetyl-alpha-D-glucosamine (R00416, EC 2.7.7.23). Catalysed by bifunctional UDP-N-acetylglucosamine pyrophosphorylase / glucosamine-1-phosphate N-acetyltransferase: glmU.
Step 5: UDP-N-acetyl-alpha-D-glucosamine => UDP-N-acetyl-3-(1-carboxyvinyl)-D-glucosamine. Phosphoenolpyruvate + UDP-N-acetyl-alpha-D-glucosamine <=> UDP-N-acetyl-3-(1-carboxyvinyl)-D-glucosamine + Orthophosphate (R00660, EC 2.5.1.7). Catalysed by UDP-N-acetylglucosamine 1-carboxyvinyltransferase: murA (GN160_01995).
Step 6: UDP-N-acetyl-3-(1-carboxyvinyl)-D-glucosamine => UDP-N-acetylmuramate. UDP-N-acetylmuramate + NAD+ <=> UDP-N-acetyl-3-(1-carboxyvinyl)-D-glucosamine + NADH + H+ (R03191, EC 1.3.1.98). Catalysed by UDP-N-acetylmuramate dehydrogenase: murB (GN160_01280). Alternatively: UDP-N-acetylmuramate + NADP+ <=> UDP-N-acetyl-3-(1-carboxyvinyl)-D-glucosamine + NADPH + H+ (R03192, EC 1.3.1.98). Catalysed by UDP-N-acetylmuramate dehydrogenase: murB.

[Further reactions]
  D-Glucosamine 6-phosphate => D-Fructose 6-phosphate. D-Glucosamine 6-phosphate + H2O <=> D-Fructose 6-phosphate + Ammonia (R00765, EC 3.5.99.6). Catalysed by glucosamine-6-phosphate deaminase: GN160_00615.
  N-Acetyl-D-glucosamine 6-phosphate => D-Glucosamine 6-phosphate. N-Acetyl-D-glucosamine 6-phosphate + H2O <=> D-Glucosamine 6-phosphate + Acetate (R02059, EC 3.5.1.25). Catalysed by N-acetylglucosamine-6-phosphate deacetylase: nagA (GN160_00620).
  D-Mannose => D-Mannose 6-phosphate. Protein N(pi)-phospho-L-histidine + D-Mannose <=> Protein histidine + D-Mannose 6-phosphate (R02630, EC 2.7.1.191). Catalysed by mannose PTS system EIIAB component: manX (GN160_00015); mannose PTS system EIIC component: GN160_00010; mannose PTS system EIID component: GN160_00005.
